A KEGG organism pathway
Organism: Lacticaseibacillus zeae (Prokaryotes > Bacteria > Bacilli > Lacticaseibacillus)
Genes are placed on KEGG's reference pathway by orthology. The organism may not use every step.

[Reaction sequence 1]
(1) Acetyl-CoA <=> Acetyl phosphate. Acetyl-CoA + Orthophosphate <=> CoA + Acetyl phosphate (R00230, EC 2.3.1.8). Catalysed by phosphate acetyltransferase: pta (KG087_04685).
(2) Acetyl phosphate <=> Acetate. ATP + Acetate <=> ADP + Acetyl phosphate (R00315, EC 2.7.2.1). Catalysed by acetate kinase: KG087_00800, KG087_10170.

[Further reactions]
Acetyl-CoA => Malonyl-CoA. ATP + Acetyl-CoA + HCO3- <=> ADP + Orthophosphate + Malonyl-CoA (R00742, EC 6.4.1.2). Catalysed by acetyl-CoA carboxylase, biotin carboxylase subunit: KG087_09865; acetyl-CoA carboxylase carboxyl transferase subunit alpha: KG087_09855; acetyl-CoA carboxylase carboxyl transferase subunit beta: accD (KG087_09860); acetyl-CoA carboxylase biotin carboxyl carrier protein: accB (KG087_09875).
Fumarate <=> (S)-Malate. (S)-Malate <=> Fumarate + H2O (R01082, EC 4.2.1.2). Catalysed by fumarate hydratase, class II: KG087_11480.
Acetoacetyl-CoA => Acetyl-CoA. 2 Acetyl-CoA <=> CoA + Acetoacetyl-CoA (R00238, EC 2.3.1.9). Catalysed by acetyl-CoA C-acetyltransferase: KG087_08545.
Pyruvate => Phosphoenolpyruvate. ATP + Pyruvate + Orthophosphate <=> AMP + Phosphoenolpyruvate + Diphosphate (R00206, EC 2.7.9.1). Catalysed by pyruvate, orthophosphate dikinase: ppdK (KG087_11200).
Pyruvate => Oxaloacetate. ATP + Pyruvate + HCO3- <=> ADP + Orthophosphate + Oxaloacetate (R00344, EC 6.4.1.1). Catalysed by pyruvate carboxylase: KG087_06340.
Formate + Tetrahydrofolate => 10-Formyltetrahydrofolate. Tetrahydrofolate + Formate + ATP <=> ADP + Orthophosphate + 10-Formyltetrahydrofolate (R00943, EC 6.3.4.3). Catalysed by formate--tetrahydrofolate ligase: KG087_07005.
10-Formyltetrahydrofolate => 5,10-Methenyltetrahydrofolate. 5,10-Methenyltetrahydrofolate + H2O <=> 10-Formyltetrahydrofolate + H+ (R01655, EC 3.5.4.9). Catalysed by methylenetetrahydrofolate dehydrogenase (NADP+) / methenyltetrahydrofolate cyclohydrolase: folD (KG087_07805).
5,10-Methenyltetrahydrofolate => 5,10-Methylenetetrahydrofolate. 5,10-Methylenetetrahydrofolate + NADP+ <=> 5,10-Methenyltetrahydrofolate + NADPH (R01220, EC 1.5.1.5). Catalysed by methylenetetrahydrofolate dehydrogenase (NADP+) / methenyltetrahydrofolate cyclohydrolase: folD.

The pathway described above: Carbon fixation pathways in prokaryotes - Lacticaseibacillus zeae
KEGG pathway lze00720
Class: Metabolism > Energy metabolism

[Modules complete in this genome]
Phosphate acetyltransferase-acetate kinase pathway, acetyl-CoA => acetate (M00579)
